L-kynurenine degradation in Micromonospora parathelypteridis

Class: Amino-acid degradation. Proteins placed by automatic annotation (unreviewed entries).

Sub-pathway: L-alanine and anthranilate from L-kynurenine
Step 1 of 1: kynureninase (EC 3.7.1.3). Genes: kynU (HNR20_001588, A0A840VJI0)
  3-hydroxy-L-kynurenine + H2O = 3-hydroxyanthranilate + L-alanine + H(+) [RHEA:25143]
  L-kynurenine + H2O = anthranilate + L-alanine + H(+) [RHEA:16813]
